Tyrosine-protein kinase ZAP-70 (Zap70, UniProt Q8CHJ3)

Organism: Mus musculus
EC: 2.7.10.2

Function:
Tyrosine kinase that plays an essential role in regulation of the adaptive immune response. Regulates motility, adhesion and cytokine expression of mature T-cells, as well as thymocyte development. Contributes also to the development and activation of primary B-lymphocytes. When antigen presenting cells (APC) activate T-cell receptor (TCR), a serie of phosphorylations lead to the recruitment of ZAP70 to the doubly phosphorylated TCR component CD3Z through ITAM motif at the plasma membrane. This recruitment serves to localization to the stimulated TCR and to relieve its autoinhibited conformation. Release of ZAP70 active conformation is further stabilized by phosphorylation mediated by LCK. Subsequently, ZAP70 phosphorylates at least 2 essential adapter proteins: LAT and LCP2. In turn, a large number of signaling molecules are recruited and ultimately lead to lymphokine production, T-cell proliferation and differentiation. Furthermore, ZAP70 controls cytoskeleton modifications, adhesion and mobility of T-lymphocytes, thus ensuring correct delivery of effectors to the APC. ZAP70 is also required for TCR-CD3Z internalization and degradation through interaction with the E3 ubiquitin-protein ligase CBL and adapter proteins SLA and SLA2. Thus, ZAP70 regulates both T-cell activation switch on and switch off by modulating TCR expression at the T-cell surface. During thymocyte development, ZAP70 promotes survival and cell-cycle progression of developing thymocytes before positive selection (when cells are still CD4/CD8 double negative). Additionally, ZAP70-dependent signaling pathway may also contribute to primary B-cells formation and activation through B-cell receptor (BCR).

Regulation:
[T cell receptor:T-cell surface glycoprotein CD3] activates (+) Tyrosine-protein kinase ZAP-70
Tyrosine-protein kinase ZAP-70 activates (+) Proto-oncogene vav
Tyrosine-protein kinase ZAP-70 activates (+) Linker for activation of T-cells family member 1 with Phosphate